Pentose phosphate pathway in unclassified Lachnospiraceae (metagenomic species pangenome msp_1010)
Subsystem of Gut microbiome atlas model msp_1010, a genome-scale metabolic model of unclassified Lachnospiraceae (metagenomic species pangenome msp_1010). It holds 13 reactions.
The model file names no subsystems; reactions are grouped by the subsystem or pathway that their identifiers have in BiGG, VMH, KEGG or MetaCyc, so a group may be only a fragment of its pathway.

1. ATP:D-ribose 5-phosphotransferase (rxn00772), EC 2.7.1.15
   ATP + D-Ribose => ADP + ribose-5-phosphate  (cytosol)

2. ATP:D-ribose-5-phosphate pyrophosphotransferase (rxn00770), EC 2.7.6.1
   ATP + ribose-5-phosphate => AMP + PRPP  (cytosol)

3. D-Ribose-5-phosphate ketol-isomerase (rxn00777), EC 5.3.1.6
   ribose-5-phosphate <=> D-Ribulose5-phosphate  (cytosol)

4. 6-Phospho-D-gluconate:NADP+ 2-oxidoreductase (decarboxylating) (rxn01115), EC 1.1.1.44
   NADP + 6-Phospho-D-gluconate <=> NADPH + CO2 + D-Ribulose5-phosphate  (cytosol)

5. D-Ribulose-5-phosphate 3-epimerase (rxn01116), EC 5.1.3.1
   D-Ribulose5-phosphate <=> D-Xylulose5-phosphate  (cytosol)

6. D-Ribose 1,5-phosphomutase (rxn00778), EC 5.4.2.2, 5.4.2.7
   Ribose 1-phosphate <=> ribose-5-phosphate  (cytosol)

7. ATP:2-dehydro-3-deoxy-D-gluconate 6-phosphotransferase (rxn01123), EC 2.7.1.45
   ATP + 2-keto-3-deoxygluconate => ADP + 2-Keto-3-deoxy-6-phosphogluconate  (cytosol)

8. 2-dehydro-3-deoxy-D-gluconate-6-phosphate (rxn03884), EC 4.1.2.14
   2-Keto-3-deoxy-6-phosphogluconate <=> Pyruvate + Glyceraldehyde3-phosphate  (cytosol)

9. 2-Deoxy-D-ribose-5-phosphate acetaldehyde-lyase (rxn00784), EC 4.1.2.4
   deoxyribose-5-phosphate <=> Acetaldehyde + Glyceraldehyde3-phosphate  (cytosol)

10. Sedoheptulose-7-phosphate:D-glyceraldehyde-3-phosphate (rxn01200), EC 2.2.1.1
   Glyceraldehyde3-phosphate + Sedoheptulose7-phosphate => ribose-5-phosphate + D-Xylulose5-phosphate  (cytosol)

11. beta-D-Glucose-6-phosphate:NADP+ 1-oxoreductase (rxn01975), EC 1.1.1.49
   NADP + beta-D-Glucose 6-phosphate <=> NADPH + H+ + 6-phospho-D-glucono-1-5-lactone  (cytosol)

12. 2-Deoxy-D-ribose 1-phosphate 1,5-phosphomutase (rxn01986), EC 5.4.2.7
   deoxyribose-1-phosphate <=> deoxyribose-5-phosphate  (cytosol)

13. Deoxyribokinase (rxn01987), EC 2.7.1.15
   ADP + deoxyribose-5-phosphate <=> ATP + Thyminose  (cytosol)